Organism: Hordeum vulgare
Source: MapMan bin assignment (PLAZA 5.0)

Genes assigned to this bin (3):
- Horvu_MOREX_7H01G229400
- Horvu_MOREX_4H01G386900
- Horvu_MOREX_6H01G030800

MapMan bin: RNA processing > pre-mRNA splicing > spliceosome assembly and disassembly > RNA helicase activities > RNA helicase (Brr2)
Identifier: 16.2.7.1.4
Parent bin: RNA processing > pre-mRNA splicing > spliceosome assembly and disassembly > RNA helicase activities
